Organism: Paenibacillus donghaensis. Proteins placed by automatic annotation (unreviewed entries).

Sub-pathway: phenylpyruvate from prephenate
Step 1 of 1: prephenate dehydratase (EC 4.2.1.51). Genes: pheA (B9T62_25000, A0A2Z2KMI0)
  prephenate + H(+) = 3-phenylpyruvate + CO2 + H2O [RHEA:21648]

Pathway: L-phenylalanine biosynthesis (amino-acid biosynthesis) in Paenibacillus donghaensis.
